A KEGG organism pathway
Organism: Hemiscyllium ocellatum (epaulette shark) (Eukaryotes > Animals > other Vertebrates > Cartilaginous fishes)
Projected from a reference pathway through KEGG orthologs, so not all of it need apply to this organism.

Reactions
- Phenylpyruvate <=> L-Phenylalanine. L-Phenylalanine + 2-Oxoglutarate <=> Phenylpyruvate + L-Glutamate (R00694, EC 2.6.1.1, 2.6.1.5). Catalysed by tyrosine aminotransferase: tat (132823839); aspartate aminotransferase, cytoplasmic: got1 (132826365), 132836916; aspartate aminotransferase, mitochondrial: 132824038.
- 3-(4-Hydroxyphenyl)pyruvate <=> L-Tyrosine. L-Tyrosine + 2-Oxoglutarate <=> 3-(4-Hydroxyphenyl)pyruvate + L-Glutamate (R00734, EC 2.6.1.1, 2.6.1.5). Catalysed by tyrosine aminotransferase: tat; aspartate aminotransferase, cytoplasmic: got1, 132836916; aspartate aminotransferase, mitochondrial: 132824038.
- L-Phenylalanine => L-Tyrosine. Tetrahydrobiopterin + L-Phenylalanine + Oxygen <=> Dihydrobiopterin + L-Tyrosine + H2O (R01795, EC 1.14.16.1). Catalysed by phenylalanine-4-hydroxylase: pah (132824605).

This pathway is Phenylalanine, tyrosine and tryptophan biosynthesis - Hemiscyllium ocellatum (epaulette shark).
KEGG pathway hoc00400
Class: Metabolism > Amino acid metabolism
